Organism: Legionella worsleiensis. Proteins placed by automatic annotation (unreviewed entries).

Sub-pathway: menaquinol from 1,4-dihydroxy-2-naphthoate
Step 2 of 2: demethylmenaquinone methyltransferase (EC 2.1.1.163); 2-methoxy-6-polyprenyl-1,4-benzoquinol methylase (EC 2.1.1.201). Genes: ubiE (Lwor_1265, A0A0W1AEG4)
  a 2-demethylmenaquinol + S-adenosyl-L-methionine = a menaquinol + S-adenosyl-L-homocysteine + H(+) [RHEA:42640]
  a 2-methoxy-6-(all-trans-polyprenyl)benzene-1,4-diol + S-adenosyl-L-methionine = a 5-methoxy-2-methyl-3-(all-trans-polyprenyl)benzene-1,4-diol + S-adenosyl-L-homocysteine + H(+) [RHEA:28286]

Pathway: menaquinone biosynthesis (quinol/quinone metabolism) in Legionella worsleiensis.
